Organism: Mimulus guttatus
Source: PlantRegMap
Method: promoter motif matches that lie in conserved elements or pass the FunTFBS conservation filter

Targets with a functional binding site (FunTFBS) (9):
Migut.A00076 Migut.D02255 Migut.D02273 Migut.H02304 Migut.L00211 Migut.L00675 Migut.L01455 Migut.N01553 Migut.N03169

Targets with a motif in a conserved element (19):
Migut.A00221, Migut.K00762, Migut.H00499, Migut.N02101, Migut.D01003, Migut.N02705, Migut.K00749, Migut.N00527, Migut.H02182, Migut.B00362, Migut.L00454, Migut.E00283, Migut.E00954, Migut.H00465, Migut.B01762, Migut.E01490, Migut.K00817, Migut.B01812, Migut.D00771

Regulon: Migut.J00123 targets
